# Vesicle trafficking > retrograde trafficking > protein cargo receptor activities > cargo receptor (ERV-B)

Organism: Cucumis sativus
Source: MapMan bin assignment (MapMan store resource 536)

Genes assigned to this bin (1):
- csav3_5g024260

Identifier: 22.2.2.2
Parent bin: Vesicle trafficking > retrograde trafficking > protein cargo receptor activities
